Entner-Doudoroff pathway in Edaphobacter flagellatus HZ411

Genome GCF_025264665.1 (Acidobacteriota); 1 of 1 orthologous groups present.

- Eda, 2-keto-3-deoxy-6-phosphogluconate aldolase (COG0800; EC 4.1.2.14): KFE13_RS01005 (WP_260705267.1, 218 aa)
